# alpha-Linolenic acid metabolism - Herbaspirillum frisingense
KEGG pathway hfr00592
Organism: Herbaspirillum frisingense (Prokaryotes > Bacteria > Betaproteobacteria > Herbaspirillum)
The steps and any description are KEGG's general ones. This genome's genes are matched to them by orthology.
Class: Metabolism > Lipid metabolism

[Reactions]
  3-Oxo-OPC8-CoA => OPC6-CoA. OPC6-CoA + Acetyl-CoA <=> CoA + 3-Oxo-OPC8-CoA (R07891, EC 2.3.1.16). Catalysed by acetyl-CoA acyltransferase: G5S34_01120.
  3-Oxo-OPC6-CoA => OPC4-CoA. OPC4-CoA + Acetyl-CoA <=> CoA + 3-Oxo-OPC6-CoA (R07895, EC 2.3.1.16). Catalysed by acetyl-CoA acyltransferase: G5S34_01120.
  3-Oxo-OPC4-CoA => (+)-7-Isojasmonic acid CoA. (+)-7-Isojasmonic acid CoA + Acetyl-CoA <=> CoA + 3-Oxo-OPC4-CoA (R07899, EC 2.3.1.16). Catalysed by acetyl-CoA acyltransferase: G5S34_01120.
